Pathway: Exopolysaccharide biosynthesis - Zymomonas mobilis subsp. mobilis CP4 = NRRL B-14023
KEGG pathway zmc00543
Organism: Zymomonas mobilis subsp. mobilis CP4 = NRRL B-14023 (Prokaryotes > Bacteria > Alphaproteobacteria > Zymomonas)
Derived from the reference map by orthology, which does not show that the pathway is active here.
Class: Metabolism > Glycan biosynthesis and metabolism

## Genes
* dltB (A265_00821): Protein dltB [K19294]
* cysE (A265_01432): Serine acetyltransferase [K00640; EC 2.3.1.30]
